Proline biosynthesis in Calothrix PCC 7507

Genome GCF_000316575.1 (Cyanobacteriota); 3 of 4 orthologous groups present.

- ProB, Glutamate 5-kinase (COG0263; EC 2.7.2.11): CAL7507_RS03335 (WP_015127014.1, 369 aa)
  L-glutamate + ATP = L-glutamyl 5-phosphate + ADP
- ProA, Gamma-glutamyl phosphate reductase (COG0014; EC 1.2.1.41): CAL7507_RS02180 (WP_015126783.1, 435 aa), CAL7507_RS12430 (WP_015128821.1, 421 aa)
  L-glutamate 5-semialdehyde + phosphate + NADP(+) = L-glutamyl 5-phosphate + NADPH + H(+)
- ProC, Pyrroline-5-carboxylate reductase (COG0345; EC 1.5.1.2): CAL7507_RS27640 (WP_015131787.1, 270 aa)
  (1) L-proline + NAD(+) = (S)-1-pyrroline-5-carboxylate + NADH + 2 H(+). (2) L-proline + NADP(+) = (S)-1-pyrroline-5-carboxylate + NADPH + 2 H(+)
Not found in this genome: OCDMu (COG2423)
